Organism: Pisum sativum
Source: MapMan bin assignment (PLAZA 5.0)

Genes assigned to this bin (7):
Psat0s1945g0080 Psat1g185800 Psat4g006440 Psat4g006480 Psat5g255680 Psat5g261760 Psat7g222120

MapMan bin: Amino acid metabolism > biosynthesis > shikimate family > phenylalanine and tyrosine > arogenate dehydratase (ADT)
Identifier: 4.1.5.2.4
Parent bin: Amino acid metabolism > biosynthesis > shikimate family > phenylalanine and tyrosine
